Pathway: Folate biosynthesis - Pseudomonas parafulva
KEGG pathway ppv00790
Organism: Pseudomonas parafulva (Prokaryotes > Bacteria > other Gammaproteobacteria > Pseudomonas)
Genes are placed on KEGG's reference pathway by orthology. The organism may not use every step.
Class: Metabolism > Metabolism of cofactors and vitamins

## Tetrahydrofolate biosynthesis, GTP => THF (module M00126, complete in this genome)
(1) GTP => Formamidopyrimidine nucleoside triphosphate. GTP + H2O <=> Formamidopyrimidine nucleoside triphosphate (R00428, EC 3.5.4.16). Catalysed by GTP cyclohydrolase IA: NJ69_11600; GTP cyclohydrolase IB: NJ69_19260.
(2) Formamidopyrimidine nucleoside triphosphate => 2,5-Diaminopyrimidine nucleoside triphosphate. Formamidopyrimidine nucleoside triphosphate + H2O <=> 2,5-Diaminopyrimidine nucleoside triphosphate + Formate (R05046, EC 3.5.4.16). Catalysed by GTP cyclohydrolase IA: NJ69_11600; GTP cyclohydrolase IB: NJ69_19260.
(3) 2,5-Diaminopyrimidine nucleoside triphosphate <=> 2,5-Diamino-6-(5'-triphosphoryl-3',4'-trihydroxy-2'-oxopentyl)-amino-4-oxopyrimidine (R05048, EC 3.5.4.16). Catalysed by GTP cyclohydrolase IA: NJ69_11600; GTP cyclohydrolase IB: NJ69_19260.
(4) 2,5-Diamino-6-(5'-triphosphoryl-3',4'-trihydroxy-2'-oxopentyl)-amino-4-oxopyrimidine => 7,8-Dihydroneopterin 3'-triphosphate. 7,8-Dihydroneopterin 3'-triphosphate + H2O <=> 2,5-Diamino-6-(5'-triphosphoryl-3',4'-trihydroxy-2'-oxopentyl)-amino-4-oxopyrimidine (R04639, EC 3.5.4.16). Catalysed by GTP cyclohydrolase IA: NJ69_11600; GTP cyclohydrolase IB: NJ69_19260.
(5) 7,8-Dihydroneopterin 3'-triphosphate => Dihydroneopterin phosphate. Reaction R04638. No gene is listed for this step.
(6) Dihydroneopterin phosphate => 7,8-Dihydroneopterin. Reaction R04621. No gene is listed for this step.
  Alternative to steps 5-6: 7,8-Dihydroneopterin 3'-triphosphate => 7,8-Dihydroneopterin. 7,8-Dihydroneopterin 3'-triphosphate + 3 H2O <=> 7,8-Dihydroneopterin + 3 Orthophosphate (R04620, EC 3.1.3.1). Catalysed by alkaline phosphatase D: NJ69_20610.
(7) 7,8-Dihydroneopterin => 6-(Hydroxymethyl)-7,8-dihydropterin. 7,8-Dihydroneopterin <=> Glycolaldehyde + 6-(Hydroxymethyl)-7,8-dihydropterin (R03504, EC 4.1.2.25). Catalysed by 7,8-dihydroneopterin aldolase/epimerase/oxygenase: NJ69_16645.
(8) 6-(Hydroxymethyl)-7,8-dihydropterin => 6-Hydroxymethyl-7,8-dihydropterin diphosphate. ATP + 6-(Hydroxymethyl)-7,8-dihydropterin <=> AMP + 6-Hydroxymethyl-7,8-dihydropterin diphosphate (R03503, EC 2.7.6.3). Catalysed by 2-amino-4-hydroxy-6-hydroxymethyldihydropteridine diphosphokinase: NJ69_16640, NJ69_00375.
(9) From the product of step 7: 6-(Hydroxymethyl)-7,8-dihydropterin => Dihydropteroate. 6-(Hydroxymethyl)-7,8-dihydropterin + 4-Aminobenzoate <=> Dihydropteroate + H2O (R03066, EC 2.5.1.15). Catalysed by dihydropteroate synthase: folP (NJ69_00280).
(10) From the product of step 8: 6-Hydroxymethyl-7,8-dihydropterin diphosphate => Dihydropteroate. 6-Hydroxymethyl-7,8-dihydropterin diphosphate + 4-Aminobenzoate <=> Diphosphate + Dihydropteroate (R03067, EC 2.5.1.15). Catalysed by dihydropteroate synthase: folP.
(11) Dihydropteroate => Dihydrofolate. ATP + Dihydropteroate + L-Glutamate <=> ADP + Orthophosphate + Dihydrofolate (R02237, EC 6.3.2.12, 6.3.2.17). Catalysed by dihydrofolate synthase / folylpolyglutamate synthase: NJ69_03930.
(12) Dihydrofolate <=> Tetrahydrofolate. Tetrahydrofolate + NAD+ <=> Dihydrofolate + NADH + H+ (R00936, EC 1.5.1.3). Catalysed by dihydrofolate reductase: NJ69_17860; dihydromonapterin reductase / dihydrofolate reductase: NJ69_14105. Alternatively: Tetrahydrofolate + NADP+ <=> Dihydrofolate + NADPH + H+ (R00939, EC 1.5.1.3). Catalysed by dihydrofolate reductase: NJ69_17860; dihydromonapterin reductase / dihydrofolate reductase: NJ69_14105.

## PreQ1 biosynthesis, GTP => 7-Aminomethyl-7-deazaguanine (module M00988, complete in this genome)
(1) GTP => Formamidopyrimidine nucleoside triphosphate. Reaction R00428 (NJ69_11600, NJ69_19260), as in step 1 of module M00126.
(2) Formamidopyrimidine nucleoside triphosphate => 2,5-Diaminopyrimidine nucleoside triphosphate. Reaction R05046 (NJ69_11600, NJ69_19260), as in step 2 of module M00126.
(3) 2,5-Diaminopyrimidine nucleoside triphosphate => 2,5-Diamino-6-(5'-triphosphoryl-3',4'-trihydroxy-2'-oxopentyl)-amino-4-oxopyrimidine. Reaction R05048 (NJ69_11600, NJ69_19260), as in step 3 of module M00126.
(4) 2,5-Diamino-6-(5'-triphosphoryl-3',4'-trihydroxy-2'-oxopentyl)-amino-4-oxopyrimidine => 7,8-Dihydroneopterin 3'-triphosphate. Reaction R04639 (NJ69_11600, NJ69_19260), as in step 4 of module M00126.
(5) 7,8-Dihydroneopterin 3'-triphosphate => 6-Carboxy-5,6,7,8-tetrahydropterin. 7,8-Dihydroneopterin 3'-triphosphate + H2O <=> 6-Carboxy-5,6,7,8-tetrahydropterin + Acetaldehyde + Triphosphate (R09959, EC 4.1.2.50). Catalysed by 6-pyruvoyltetrahydropterin/6-carboxytetrahydropterin synthase: NJ69_04930.
(6) 6-Carboxy-5,6,7,8-tetrahydropterin => 7-Carboxy-7-carbaguanine. 6-Carboxy-5,6,7,8-tetrahydropterin <=> 7-Carboxy-7-carbaguanine + Ammonia (R10002, EC 4.3.99.3). Catalysed by 7-carboxy-7-deazaguanine synthase: NJ69_12390.
(7) 7-Carboxy-7-carbaguanine => 7-Cyano-7-carbaguanine. 2 ATP + Ammonia + 7-Carboxy-7-carbaguanine <=> 2 AMP + 2 Diphosphate + 7-Cyano-7-carbaguanine (R09978, EC 6.3.4.20). Catalysed by 7-cyano-7-deazaguanine synthase: NJ69_12385.
(8) 7-Cyano-7-carbaguanine => 7-Aminomethyl-7-carbaguanine. 7-Aminomethyl-7-carbaguanine + 2 NADP+ <=> 7-Cyano-7-carbaguanine + 2 NADPH + 2 H+ (R07605, EC 1.7.1.13). Catalysed by 7-cyano-7-deazaguanine reductase: NJ69_10405.

## Molybdenum cofactor biosynthesis, GTP => molybdenum cofactor (module M00880, complete in this genome)
(1) GTP => (8S)-3',8-Cyclo-7,8-dihydroguanosine 5'-triphosphate. GTP + S-Adenosyl-L-methionine + Reduced acceptor <=> (8S)-3',8-Cyclo-7,8-dihydroguanosine 5'-triphosphate + 5'-Deoxyadenosine + L-Methionine + Acceptor (R09394, EC 4.1.99.22). Catalysed by GTP 3',8-cyclase: NJ69_02860.
(2) (8S)-3',8-Cyclo-7,8-dihydroguanosine 5'-triphosphate => Precursor Z. (8S)-3',8-Cyclo-7,8-dihydroguanosine 5'-triphosphate + H2O <=> Precursor Z + Diphosphate (R11372, EC 4.6.1.17). Catalysed by cyclic pyranopterin monophosphate synthase: moaC (NJ69_13810).
(3) Precursor Z => Molybdopterin. Precursor Z + 2 Thiocarboxy-[sulfur-carrier protein] <=> Molybdopterin + 2 Sulfur-carrier protein (R09395, EC 2.8.1.12). Catalysed by molybdopterin synthase catalytic subunit: NJ69_13800.
(4) Molybdopterin => Adenylated molybdopterin. ATP + Molybdopterin <=> Diphosphate + Adenylated molybdopterin (R09726, EC 2.7.7.75). Catalysed by molybdopterin adenylyltransferase: NJ69_04635.
(5) Adenylated molybdopterin => Molybdoenzyme molybdenum cofactor. Adenylated molybdopterin + Molybdate <=> Molybdoenzyme molybdenum cofactor + AMP + H2O (R09735, EC 2.10.1.1). Catalysed by molybdopterin molybdotransferase: NJ69_04640.

## Further reactions
  GTP => 2,5-Diamino-6-(5-phospho-D-ribosylamino)pyrimidin-4(3H)-one. GTP + 4 H2O <=> Formate + 2,5-Diamino-6-(5-phospho-D-ribosylamino)pyrimidin-4(3H)-one + 2 Orthophosphate (R00425, EC 3.5.4.25). Catalysed by GTP cyclohydrolase II: NJ69_15965, NJ69_03275; 3,4-dihydroxy 2-butanone 4-phosphate synthase / GTP cyclohydrolase II: NJ69_15995, NJ69_06455.
  7,8-Dihydroneopterin 3'-triphosphate => 6-Pyruvoyltetrahydropterin. 7,8-Dihydroneopterin 3'-triphosphate <=> 6-Pyruvoyltetrahydropterin + Triphosphate (R04286, EC 4.2.3.12). Catalysed by 6-pyruvoyltetrahydropterin/6-carboxytetrahydropterin synthase: NJ69_04930.
  7,8-Dihydroneopterin => 7,8-Dihydroxanthopterin. 7,8-Dihydroneopterin + Oxygen <=> 7,8-Dihydroxanthopterin + Formate + Glycolaldehyde (R11037, EC 1.13.11.81). Catalysed by 7,8-dihydroneopterin aldolase/epimerase/oxygenase: NJ69_16645.
  7,8-Dihydroneopterin <=> 7,8-Dihydromonapterin (R11073, EC 5.1.99.8). Catalysed by 7,8-dihydroneopterin aldolase/epimerase/oxygenase: NJ69_16645.
  7,8-Dihydromonapterin => 5,6,7,8-Tetrahydromonapterin. 5,6,7,8-Tetrahydromonapterin + NADP+ <=> 7,8-Dihydromonapterin + NADPH + H+ (R11019, EC 1.5.1.50). Catalysed by dihydromonapterin reductase / dihydrofolate reductase: NJ69_14105.
  Dihydrofolate <=> Folate. Dihydrofolate + NAD+ <=> Folate + NADH + H+ (R02235, EC 1.5.1.3). Catalysed by dihydrofolate reductase: NJ69_17860.
  Folate => Tetrahydrofolate. Tetrahydrofolate + 2 NAD+ <=> Folate + 2 NADH + 2 H+ (R00937, EC 1.5.1.3). Catalysed by dihydrofolate reductase: NJ69_17860.
  Tetrahydrofolate <=> THF-L-glutamate. ATP + Tetrahydrofolate + L-Glutamate <=> ADP + Orthophosphate + THF-L-glutamate (R00942, EC 6.3.2.17). Catalysed by dihydrofolate synthase / folylpolyglutamate synthase: NJ69_03930.
  Folate => Tetrahydrofolate. Tetrahydrofolate + 2 NADP+ <=> Folate + 2 NADPH + 2 H+ (R00940, EC 1.5.1.3). Catalysed by dihydrofolate reductase: NJ69_17860.
  Dihydrofolate <=> Folate. Dihydrofolate + NADP+ <=> Folate + NADPH + H+ (R02236, EC 1.5.1.3). Catalysed by dihydrofolate reductase: NJ69_17860.
  Tetrahydrobiopterin => 4a-Hydroxytetrahydrobiopterin. L-Phenylalanine + Tetrahydrobiopterin + Oxygen <=> L-Tyrosine + 4a-Hydroxytetrahydrobiopterin (R07211, EC 1.14.16.1). Catalysed by phenylalanine-4-hydroxylase: phhA (NJ69_11310).
  4a-Hydroxytetrahydrobiopterin => Dihydrobiopterin. 4a-Hydroxytetrahydrobiopterin <=> Dihydrobiopterin + H2O (R04734, EC 4.2.1.96). Catalysed by 4a-hydroxytetrahydrobiopterin dehydratase: phhB (NJ69_11315).
  7,8-Dihydrobiopterin => Tetrahydrobiopterin. Tetrahydrobiopterin + NADP+ <=> 7,8-Dihydrobiopterin + NADPH + H+ (R11765, EC 1.5.1.3). Catalysed by dihydrofolate reductase: NJ69_17860.
  Molybdoenzyme molybdenum cofactor => Guanylyl molybdenum cofactor. Molybdoenzyme molybdenum cofactor + GTP <=> Guanylyl molybdenum cofactor + Diphosphate (R11581, EC 2.7.7.77). Catalysed by molybdenum cofactor guanylyltransferase: NJ69_07585.
  Molybdoenzyme molybdenum cofactor => Cytidylyl molybdenum cofactor. Molybdoenzyme molybdenum cofactor + CTP <=> Cytidylyl molybdenum cofactor + Diphosphate (R11582, EC 2.7.7.76). Catalysed by molybdenum cofactor cytidylyltransferase: NJ69_06510.
  Chorismate => 4-Amino-4-deoxychorismate. Chorismate + L-Glutamine <=> 4-Amino-4-deoxychorismate + L-Glutamate (R01716, EC 2.6.1.85). Catalysed by para-aminobenzoate synthetase component I: pabB (NJ69_04870).
  4-Amino-4-deoxychorismate => 4-Aminobenzoate. 4-Amino-4-deoxychorismate <=> 4-Aminobenzoate + Pyruvate (R05553, EC 4.1.3.38). Catalysed by 4-amino-4-deoxychorismate lyase: NJ69_03765.
  THF-polyglutamate <=> THF-polyglutamate. ATP + THF-polyglutamate(n) + L-Glutamate <=> ADP + Orthophosphate + THF-polyglutamate(n+1) (R04241, EC 6.3.2.17). Catalysed by dihydrofolate synthase / folylpolyglutamate synthase: NJ69_03930.

## Modules complete in this genome
  Tetrahydrofolate biosynthesis, GTP => THF (M00126)
  Molybdenum cofactor biosynthesis, GTP => molybdenum cofactor (M00880)
  PreQ1 biosynthesis, GTP => 7-Aminomethyl-7-deazaguanine (M00988)
